# RNA processing > RNA 5'-end capping > mRNA cap methyltransferase

Organism: Physcomitrium patens
Source: MapMan bin assignment (PLAZA 5.0)

Genes assigned to this bin (3):
- LOC112275541 (mRNA cap guanine-N(7) methyltransferase 1)
- LOC112284747 (uncharacterized LOC112284747)
- LOC112288989 (uncharacterized LOC112288989)

Identifier: 16.1.2
Parent bin: RNA processing > RNA 5'-end capping
